MapMan bin: RNA processing > organelle machinery > post-transcriptional gene expression regulation > plastidial RNA processing factor (SVR7)
Species: Phyllostachys edulis
Database: MapMan bin assignment (PLAZA 5.0)
Identifier: 16.11.5.9
Parent bin: RNA processing > organelle machinery > post-transcriptional gene expression regulation

Genes assigned to this bin (1):
- PH02Gene11728
